UDP-alpha-D-glucuronate biosynthesis in Mycobacterium shottsii

Class: Nucleotide-sugar biosynthesis. Proteins placed by automatic annotation (unreviewed entries).

Sub-pathway: UDP-alpha-D-glucuronate from UDP-alpha-D-glucose
Step 1 of 1: UDP-glucose 6-dehydrogenase (EC 1.1.1.22). Genes: udgA (MSHO_23300, A0A7I7LB60)
  UDP-alpha-D-glucose + 2 NAD(+) + H2O = UDP-alpha-D-glucuronate + 2 NADH + 3 H(+) [RHEA:23596]
